# Styrene degradation - Microbulbifer thermotolerans
KEGG pathway mthd00643
Organism: Microbulbifer thermotolerans (Prokaryotes > Bacteria > other Gammaproteobacteria > Microbulbifer)
Genes are placed on KEGG's reference pathway by orthology. The organism may not use every step.
Class: Metabolism > Xenobiotics biodegradation and metabolism

## Reactions
  4-Maleylacetoacetate <=> 4-Fumarylacetoacetate (R03181, EC 5.2.1.2). Catalysed by maleylacetoacetate isomerase: A3224_07130.
  4-Fumarylacetoacetate => Fumarate + Acetoacetate. Acetoacetate + Fumarate <=> 4-Fumarylacetoacetate + H2O (R01364, EC 3.7.1.2). Catalysed by fumarylacetoacetate (FAA) hydrolase: A3224_00700.
